# Bacterial secretion system - Sinomonas puerhi
KEGG pathway spue03070
Organism: Sinomonas puerhi (Prokaryotes > Bacteria > Actinomycetota > Sinomonas)
Derived from the reference map by orthology, which does not show that the pathway is active here.
Class: Environmental Information Processing > Membrane transport

## Genes
  secD (AB5L97_10135): (GenBank) protein translocase subunit SecD [K03072]
  secF (AB5L97_10130): (GenBank) protein translocase subunit SecF [K03074]
  secE (AB5L97_13985): (GenBank) preprotein translocase subunit SecE [K03073]
  secG (AB5L97_09120): (GenBank) preprotein translocase subunit SecG [K03075]
  secY (AB5L97_13755): (GenBank) preprotein translocase subunit SecY [K03076]
  yajC (AB5L97_10140): (GenBank) preprotein translocase subunit YajC [K03210]
  yidC (AB5L97_19695): (GenBank) membrane protein insertase YidC [K03217]
  secA (AB5L97_12285): (GenBank) preprotein translocase subunit SecA [K03070; EC 7.4.2.8]
  ftsY (AB5L97_11075): (GenBank) signal recognition particle-docking protein FtsY [K03110]
  ffh (AB5L97_11035): (GenBank) signal recognition particle protein [K03106; EC 3.6.5.4]
  tatA (AB5L97_09585): (GenBank) Sec-independent protein translocase subunit TatA [K03116]
  AB5L97_12675: twin-arginine translocase TatA/TatE family subunit [K03117]
  tatC (AB5L97_09590): (GenBank) twin-arginine translocase subunit TatC [K03118]
